EMBL GEMs Paenisporosarcina quisquiliarum SK 55: Glutamate metabolism
Organism: Paenisporosarcina quisquiliarum SK 55
5 reactions and 7 genes.
The model file names no subsystems; reactions are grouped by the subsystem or pathway that their identifiers have in BiGG, VMH, KEGG or MetaCyc, so a group may be only a fragment of its pathway.

reaction | equation | compartment | EC | gene rule | PMID
GLNS: Glutamine synthetase | ATP + L-Glutamate + Ammonium -> ADP + L-Glutamine + H+ + Phosphate | cytosol | 6.3.1.2 | WP_090561905.1 | -
GLUN: Glutaminase | L-Glutamine + H2O -> L-Glutamate + Ammonium | cytosol | 6.3.5.5 | WP_090562262.1 | -
GLUDxi: Glutamate dehydrogenase  NAD | L-Glutamate + H2O + NAD+ -> 2-Oxoglutarate + H+ + NADH + Ammonium | cytosol | 1.4.1.4 | WP_090567221.1 or WP_090570857.1 | -
GLUDy: Glutamate dehydrogenase (NADP) | L-Glutamate + H2O + NADP+ <-> 2-Oxoglutarate + H+ + NADPH + Ammonium | cytosol | 1.4.1.4 | WP_090565232.1 or WP_090570857.1 | -
GLUSy: Glutamate synthase (NADPH) | 2-Oxoglutarate + L-Glutamine + H+ + NADPH -> 2 L-Glutamate + NADP+ | cytosol | 1.4.1.13 | WP_090561629.1 and WP_090561631.1 | -

Genes: WP_090561905.1, WP_090567221.1, WP_090570857.1, WP_090565232.1, WP_090562262.1, WP_090561629.1, WP_090561631.1